Pantothenate and CoA biosynthesis in Plasmodium chabaudi chabaudi
Subsystem of Path2Models BMID000000140893, a genome-scale metabolic model of Plasmodium chabaudi chabaudi. It holds 5 reactions and 4 genes.
The model assigns no subsystems; reactions are grouped by the KEGG pathway of their KEGG reaction, so a group may be only a fragment of its pathway. Arrows are two-way because the pipeline did not curate directions.

- H(+) + CoA + ADP ⇌ ATP + 3'-dephospho-CoA(2-) in the intracellular. ATP:dephospho-CoA 3'-phosphotransferase (EC 2.7.1.24), encoded by PC000628_00_0. KEGG R00130.
- CoA + apo-[acyl-carrier protein] ⇌ adenosine 3',5'-bisphosphate + holo-[acyl-carrier protein] in the intracellular. CoA:apo-[acyl-carrier-protein] pantetheinephosphotransferase (EC 2.7.8.-, 2.7.8.7), encoded by PC300381_00_0. KEGG R01625.
- H(+) + N-[(R)-4-phosphonatopantothenoyl]-L-cysteinate ⇌ CO(2) + D-pantetheine 4'-phosphate in the intracellular. N-[(R)-4'-Phosphopantothenoyl]-L-cysteine carboxy-lyase (EC 4.1.1.36), encoded by PC000030_03_0. KEGG R03269.
- H(+) + diphosphate(3-) + AMP + N-[(R)-4-phosphonatopantothenoyl]-L-cysteinate ⇌ ATP + (R)-4'-phosphopantothenate + L-cysteine zwitterion in the intracellular. (R)-4'-Phosphopantothenate:L-cysteine ligase (EC 6.3.2.5), encoded by PC000395_01_0. KEGG R04230.
- (R)-4'-phosphopantothenate + L-cysteine zwitterion + CTP(3-) ⇌ H(+) + diphosphate(3-) + CMP + N-[(R)-4-phosphonatopantothenoyl]-L-cysteinate in the intracellular. (R)-4'-Phosphopantothenate:L-cysteine ligase (EC 6.3.2.5), encoded by PC000395_01_0. KEGG R04231.